AGORA2 Lactobacillus salivarius GJ 24: genome-scale metabolic model of Lactobacillus salivarius GJ 24 (version 2.01)
AGORA2 reconstructs the metabolism of human-associated microbes: drafts from KBase/ModelSEED refined with the DEMETER pipeline (Heinken et al. 2023, PMID 36658342).

The model has 1261 reactions, 1260 metabolites and 801 genes. Metabolites by compartment: cytoplasm 1116, extracellular 144.
Reactions are grouped by the subsystem they have in other AGORA2 strains.

Subsystems (reactions, genes):
- Exchange/demand reaction: 156, 124
- Transport, extracellular: 137, 79
- Glycerophospholipid metabolism: 124, 52
- Fatty acid synthesis: 109, 9
- Nucleotide interconversion: 60, 44
- Cell wall biosynthesis: 51, 33
- Glycolysis/gluconeogenesis: 28, 50
- Xenobiotics metabolism: 25, 18
- Methionine and cysteine metabolism: 23, 30
- Pyrimidine synthesis: 22, 18
- Folate metabolism: 21, 21
- Ubiquinone and other terpenoid-quinone biosynthesis: 20, 5
- Fructose and mannose metabolism: 19, 32
- Pyruvate metabolism: 18, 32
- Peptide metabolism: 18, 2
- Arginine and proline metabolism: 16, 15
- Aminosugar metabolism: 16, 23
- Flavonoid, isoflavonoid, and polyphenol metabolism: 16, 18
- Pentose phosphate pathway: 14, 29
- Respiration: 13, 19
- Pentose and glucuronate interconversions: 12, 14
- Glycine, serine, alanine, and threonine metabolism: 12, 15
- Vitamin B12 metabolism: 11, 1
- Purine synthesis: 11, 14
- Miscellaneous: 11, 17
- Lysine metabolism: 10, 13
- CoA synthesis: 10, 8
- Propanoate metabolism: 10, 19
- Valine, leucine, and isoleucine metabolism: 10, 7
- Alanine and aspartate metabolism: 10, 13
- Phenylalanine metabolism: 10, 6
- Starch and sucrose metabolism: 10, 11
- NAD metabolism: 10, 10
- Plant polysaccharide degradation: 9, 6
- Terpenoid backbone biosynthesis: 9, 6
- Vitamin B6 metabolism: 8, 11
- Galactose metabolism: 8, 13
- Pyrimidine catabolism: 7, 6
- Heme synthesis: 7, 1
- Citric acid cycle: 7, 6
- Bile acid metabolism: 7, 5
- Thiamine metabolism: 7, 13
- Glutamate metabolism: 6, 6
- Squalene and cholesterol synthesis: 6, 12
- Glyoxylate and dicarboxylate metabolism: 6, 7
- Beta-alanine metabolism: 5, 8
- Fatty acid oxidation: 5, 8
- Urea cycle: 5, 10
- Tyrosine metabolism: 4, 12
- Toluene degradation: 4, 3
- Purine catabolism: 4, 11
- Others: 4, 6
- Butanoate metabolism: 4, 5
- Nucleotide salvage pathway: 4, 7
- Glutathione metabolism: 4, 5
- Nucleotide sugar metabolism: 4, 8
- Cholesterol metabolism: 4, 3
- Vitamin B2 metabolism: 4, 10
- O-glycan degradation: 4, 1
- Vitamin A metabolism: 4, 6
- Sulfur metabolism: 4, 10
- Tryptophan metabolism: 3, 2
- N-glycan degradation: 3, 4
- Drug metabolism: 3, 1
- Histidine metabolism: 3, 3
- Geraniol degradation: 3, 5
- Fatty acid biosynthesis: 3, 1
- Lipopolysaccharide biosynthesis: 3, 4
- Inositol phosphate metabolism: 3, 1
- Aminobenzoate degradation: 2, 5
- Sphingolipid metabolism: 2, 3
- Atrazine degradation: 2, 4
- C5-branched dibasic acid metabolism: 2, 3
- Methane metabolism: 2, 1
- Ascorbate and aldarate metabolism: 2, 3
- tRNA Charging: 2, 1
- Bile acid synthesis: 2, 4
- Selenoamino acid metabolism: 2, 2
- Histone phosphorylation: 2, 6
- Limonene and pinene degradation: 2, 2
- Unassigned: 2, 6
- Benzoate degradation: 1, 1
- Xylene degradation: 1, 1
- Carbon fixation pathways in prokaryotes: 1, 1
- Biotin metabolism: 1, 4
- Steroid metabolism: 1, 1
- Nicotine degradation: 1, 1
- Heparan sulfate degradation: 1, 1
- Glycosphingolipid metabolism: 1, 3
- Biosynthesis of siderophore group nonribosomal peptides: 1, 1
- Primary amine metabolism: 1, 1
- Cyanoamino acid metabolism: 1, 2
- Oxidative phosphorylation: 1, 2
- Lipoate metabolism: 1, 1
- ROS detoxification: 1, 2
- CoA catabolism: 1, 1
- Reactions with no subsystem: 1, 0